# Selenocompound metabolism - Athalia rosae (coleseed sawfly)
KEGG pathway aroa00450
Organism: Athalia rosae (coleseed sawfly) (Eukaryotes > Animals > Insects > Hymenoptera)
Derived from the reference map by orthology, which does not show that the pathway is active here.
Class: Metabolism > Metabolism of other amino acids

Reactions
- Hydrogen selenide => Selenophosphoric acid. ATP + Hydrogen selenide + H2O <=> AMP + Selenophosphoric acid + Orthophosphate (R03595, EC 2.7.9.3). Catalysed by selenide, water dikinase: Sps1 (105687416).
- O-Phosphoseryl-tRNA(Sec) + Selenophosphoric acid => L-Selenocysteinyl-tRNA(Sec). O-Phosphoseryl-tRNA(Sec) + Selenophosphoric acid + H2O <=> L-Selenocysteinyl-tRNA(Sec) + 2 Orthophosphate (R08224, EC 2.9.1.2). Catalysed by O-phospho-L-seryl-tRNASec:L-selenocysteinyl-tRNA synthase: SecS (105688357).
- Selenate => Adenylyl selenate. ATP + Selenate <=> Diphosphate + Adenylyl selenate (R04929, EC 2.7.7.4). Catalysed by 3'-phosphoadenosine 5'-phosphosulfate synthase: Papss (105689563).
- Se-Methyl-L-selenocysteine => Methaneselenol. Se-Methyl-L-selenocysteine + H2O <=> Pyruvate + Ammonia + Methaneselenol (R09366, EC 4.4.1.1, 4.4.1.13). Catalysed by kynurenine---oxoglutarate transaminase / cysteine-S-conjugate beta-lyase / glutamine---phenylpyruvate transaminase: Kyat (105694048); cystathionine gamma-lyase: Cth (105687098).
- Se-Methyl-L-selenocysteine => Methylselenopyruvate. Se-Methyl-L-selenocysteine + 4-Methylthio-2-oxobutanoic acid <=> Methylselenopyruvate + L-Methionine (R09373, EC 2.6.1.-). Catalysed by kynurenine---oxoglutarate transaminase / cysteine-S-conjugate beta-lyase / glutamine---phenylpyruvate transaminase: Kyat.
- L-Selenocystathionine => Selenohomocysteine. L-Selenocystathionine + H2O <=> Selenohomocysteine + Ammonia + Pyruvate (R04941, EC 4.4.1.13). Catalysed by kynurenine---oxoglutarate transaminase / cysteine-S-conjugate beta-lyase / glutamine---phenylpyruvate transaminase: Kyat.
- L-Selenomethionine => Methaneselenol. L-Selenomethionine + H2O <=> Methaneselenol + Ammonia + 2-Oxobutanoate (R04770, EC 4.4.1.1). Catalysed by cystathionine gamma-lyase: Cth.
- L-Selenomethionine => Selenomethionyl-tRNA(Met). ATP + L-Selenomethionine + tRNA(Met) <=> AMP + Diphosphate + Selenomethionyl-tRNA(Met) (R04773, EC 6.1.1.10). Catalysed by methionyl-tRNA synthetase: MetRS (105686927).
- Selenite => Hydrogen selenide. Hydrogen selenide + 3 NADP+ + 3 H2O <=> Selenite + 3 NADPH + 5 H+ (R03596, EC 1.8.1.9). Catalysed by thioredoxin reductase (NADPH): Trxr1 (105686418).
- Methylselenic acid => Methaneselenol. 2 NADPH + 2 H+ + Methylselenic acid <=> 2 NADP+ + 2 H2O + Methaneselenol (R09372, EC 1.8.1.9). Catalysed by thioredoxin reductase (NADPH): Trxr1.
